Glycerophospholipid metabolism in Moraxella caprae

Class: Membrane lipid metabolism. Proteins placed by automatic annotation (unreviewed entries).

Member: glycerol-3-phosphate dehydrogenase [NAD(P)(+)] (EC 1.1.1.94); glycerol-3-phosphate dehydrogenase (NAD(+)) (EC 1.1.1.8). Genes: gpsA (NCTC12877_01926, A0A378R2P7)
  sn-glycerol 3-phosphate + NAD(+) = dihydroxyacetone phosphate + NADH + H(+) [RHEA:11092]
  sn-glycerol 3-phosphate + NADP(+) = dihydroxyacetone phosphate + NADPH + H(+) [RHEA:11096]
